A KEGG organism pathway
Organism: Acidithiobacillus ferruginosus (Prokaryotes > Bacteria > other Pseudomonadota > Acidithiobacillus)
Projected from a reference pathway through KEGG orthologs, so not all of it need apply to this organism.
Only part of this genome's gene assignments is listed here.

Reactions:
  Malonyl-[acyl-carrier protein] => Malonyl-[acp] methyl ester. S-Adenosyl-L-methionine + Malonyl-[acyl-carrier protein] <=> S-Adenosyl-L-homocysteine + Malonyl-[acp] methyl ester (R09543, EC 2.1.1.197). Catalysed by malonyl-CoA O-methyltransferase: bioC (HF292_001970).
  Malonyl-[acp] methyl ester => 3-Ketoglutaryl-[acp] methyl ester. Malonyl-[acp] methyl ester + Malonyl-[acyl-carrier protein] <=> 3-Ketoglutaryl-[acp] methyl ester + CO2 + Acyl-carrier protein (R10115, EC 2.3.1.179). Catalysed by 3-oxoacyl-[acyl-carrier-protein] synthase II: fabF (HF292_007705).
  Glutaryl-[acp] methyl ester => 3-Ketopimeloyl-[acp] methyl ester. Glutaryl-[acp] methyl ester + Malonyl-[acyl-carrier protein] <=> 3-Ketopimeloyl-[acp] methyl ester + CO2 + Acyl-carrier protein (R10119, EC 2.3.1.179). Catalysed by 3-oxoacyl-[acyl-carrier-protein] synthase II: fabF.
  Pimeloyl-[acyl-carrier protein] methyl ester => Pimeloyl-[acyl-carrier protein]. Pimeloyl-[acyl-carrier protein] methyl ester + H2O <=> Pimeloyl-[acyl-carrier protein] + Methanol (R09725, EC 3.1.1.85). Catalysed by pimeloyl-[acyl-carrier protein] methyl ester esterase: bioH (HF292_001965).
  7,8-Diaminononanoate => Dethiobiotin. ATP + 7,8-Diaminononanoate + CO2 <=> ADP + Orthophosphate + Dethiobiotin (R03182, EC 6.3.3.3). Catalysed by dethiobiotin synthetase: bioD (HF292_001290), bioD (HF292_001975).
  Dethiobiotin => Biotin. Dethiobiotin + Sulfur donor + 2 S-Adenosyl-L-methionine + 2 e- + 2 H+ <=> Biotin + 2 L-Methionine + 2 5'-Deoxyadenosine (R01078, EC 2.8.1.6). Catalysed by biotin synthase: bioB (HF292_002045).
  8-Amino-7-(carboxyamino)nonanoate => Dethiobiotin. 8-Amino-7-(carboxyamino)nonanoate + ATP <=> Dethiobiotin + ADP + Orthophosphate (R12934, EC 6.3.3.3). Catalysed by dethiobiotin synthetase: bioD.

Name of this pathway: Biotin metabolism - Acidithiobacillus ferruginosus
KEGG pathway afer00780
Class: Metabolism > Metabolism of cofactors and vitamins

Modules complete in this genome:
  Pimeloyl-ACP biosynthesis, BioC-BioH pathway, malonyl-ACP => pimeloyl-ACP (M00572)
